Reactions with no subsystem in Rhodotorula toruloides (part 12 of 17)
Subsystem of IMPORTMODELS (hanpo-GEM), a genome-scale metabolic model of Rhodotorula toruloides. It holds 2946 reactions and 324 genes.

reaction | equation | compartment | EC | gene rule | PMID
1-acylglycerophosphocholine (16:1) transport, ER membrane-lipid particle | 1-acylglycerophosphocholine (16:1) [endoplasmic reticulum membrane] ⇌ 1-acylglycerophosphocholine (16:1) [lipid particle] | several | - | - | -
1-acylglycerophosphoethanolamine (16:1) transport, ER membrane-lipid particle | 1-acylglycerophosphoethanolamine (16:1) [endoplasmic reticulum membrane] ⇌ 1-acylglycerophosphoethanolamine (16:1) [lipid particle] | several | - | - | -
phosphatidate (1-16:0, 2-18:1) transport, lipid particle-ER membrane | phosphatidate (1-16:0, 2-18:1) [lipid particle] ⇌ phosphatidate (1-16:0, 2-18:1) [endoplasmic reticulum membrane] | several | - | - | -
phosphatidate (1-16:0, 2-18:1) transport, ER membrane-mitochondrial membrane | phosphatidate (1-16:0, 2-18:1) [endoplasmic reticulum membrane] ⇌ phosphatidate (1-16:0, 2-18:1) [mitochondrial membrane] | several | - | - | -
phosphatidate (1-16:0, 2-18:1) transport, ER membrane-Golgi membrane | phosphatidate (1-16:0, 2-18:1) [endoplasmic reticulum membrane] ⇌ phosphatidate (1-16:0, 2-18:1) [Golgi membrane] | several | - | - | -
phosphatidate (1-16:0, 2-18:1) transport, ER membrane-vacuolar membrane | phosphatidate (1-16:0, 2-18:1) [endoplasmic reticulum membrane] ⇌ phosphatidate (1-16:0, 2-18:1) [vacuolar membrane] | several | - | - | -
phosphatidate (1-16:0, 2-18:1) transport, cell envelope-ER membrane | phosphatidate (1-16:0, 2-18:1) [cell envelope] ⇌ phosphatidate (1-16:0, 2-18:1) [endoplasmic reticulum membrane] | several | - | - | -
phosphatidate (1-16:0, 2-18:1) [endoplasmic reticulum membrane] SLIME rxn | phosphatidate (1-16:0, 2-18:1) [endoplasmic reticulum membrane] → 0.67494 phosphatidate backbone [endoplasmic reticulum membrane] + 0.25643 C16:0 chain [cytoplasm] + 0.28247 C18:1 chain [cytoplasm] | several | - | - | -
phosphatidate transport | phosphatidate backbone [endoplasmic reticulum membrane] → phosphatidate backbone [cytoplasm] | several | - | - | -
phosphatidate (1-16:1, 2-18:1) transport, lipid particle-ER membrane | phosphatidate (1-16:1, 2-18:1) [lipid particle] ⇌ phosphatidate (1-16:1, 2-18:1) [endoplasmic reticulum membrane] | several | - | - | -
phosphatidate (1-16:1, 2-18:1) transport, ER membrane-mitochondrial membrane | phosphatidate (1-16:1, 2-18:1) [endoplasmic reticulum membrane] ⇌ phosphatidate (1-16:1, 2-18:1) [mitochondrial membrane] | several | - | - | -
phosphatidate (1-16:1, 2-18:1) transport, ER membrane-Golgi membrane | phosphatidate (1-16:1, 2-18:1) [endoplasmic reticulum membrane] ⇌ phosphatidate (1-16:1, 2-18:1) [Golgi membrane] | several | - | - | -
phosphatidate (1-16:1, 2-18:1) transport, ER membrane-vacuolar membrane | phosphatidate (1-16:1, 2-18:1) [endoplasmic reticulum membrane] ⇌ phosphatidate (1-16:1, 2-18:1) [vacuolar membrane] | several | - | - | -
phosphatidate (1-16:1, 2-18:1) transport, cell envelope-ER membrane | phosphatidate (1-16:1, 2-18:1) [cell envelope] ⇌ phosphatidate (1-16:1, 2-18:1) [endoplasmic reticulum membrane] | several | - | - | -
phosphatidate (1-16:1, 2-18:1) [endoplasmic reticulum membrane] SLIME rxn | phosphatidate (1-16:1, 2-18:1) [endoplasmic reticulum membrane] → 0.67292 phosphatidate backbone [endoplasmic reticulum membrane] + 0.25441 C16:1 chain [cytoplasm] + 0.28247 C18:1 chain [cytoplasm] | several | - | - | -
phosphatidate (1-18:0, 2-18:1) transport, lipid particle-ER membrane | phosphatidate (1-18:0, 2-18:1) [lipid particle] ⇌ phosphatidate (1-18:0, 2-18:1) [endoplasmic reticulum membrane] | several | - | - | -
phosphatidate (1-18:0, 2-18:1) transport, ER membrane-Golgi membrane | phosphatidate (1-18:0, 2-18:1) [endoplasmic reticulum membrane] ⇌ phosphatidate (1-18:0, 2-18:1) [Golgi membrane] | several | - | - | -
phosphatidate (1-18:0, 2-18:1) transport, ER membrane-vacuolar membrane | phosphatidate (1-18:0, 2-18:1) [endoplasmic reticulum membrane] ⇌ phosphatidate (1-18:0, 2-18:1) [vacuolar membrane] | several | - | - | -
phosphatidate (1-18:0, 2-18:1) transport, cell envelope-ER membrane | phosphatidate (1-18:0, 2-18:1) [cell envelope] ⇌ phosphatidate (1-18:0, 2-18:1) [endoplasmic reticulum membrane] | several | - | - | -
phosphatidate (1-18:0, 2-18:1) [endoplasmic reticulum membrane] SLIME rxn | phosphatidate (1-18:0, 2-18:1) [endoplasmic reticulum membrane] → 0.70299 phosphatidate backbone [endoplasmic reticulum membrane] + 0.28448 C18:0 chain [cytoplasm] + 0.28247 C18:1 chain [cytoplasm] | several | - | - | -
phosphatidate (1-18:0, 2-18:1) transport, ER membrane-mitochondrial membrane | phosphatidate (1-18:0, 2-18:1) [endoplasmic reticulum membrane] ⇌ phosphatidate (1-18:0, 2-18:1) [mitochondrial membrane] | several | - | - | -
phosphatidate (1-18:1, 2-18:1) transport, lipid particle-ER membrane | phosphatidate (1-18:1, 2-18:1) [lipid particle] ⇌ phosphatidate (1-18:1, 2-18:1) [endoplasmic reticulum membrane] | several | - | - | -
phosphatidate (1-18:1, 2-18:1) transport, ER membrane-Golgi membrane | phosphatidate (1-18:1, 2-18:1) [endoplasmic reticulum membrane] ⇌ phosphatidate (1-18:1, 2-18:1) [Golgi membrane] | several | - | - | -
phosphatidate (1-18:1, 2-18:1) transport, ER membrane-vacuolar membrane | phosphatidate (1-18:1, 2-18:1) [endoplasmic reticulum membrane] ⇌ phosphatidate (1-18:1, 2-18:1) [vacuolar membrane] | several | - | - | -
phosphatidate (1-18:1, 2-18:1) transport, cell envelope-ER membrane | phosphatidate (1-18:1, 2-18:1) [cell envelope] ⇌ phosphatidate (1-18:1, 2-18:1) [endoplasmic reticulum membrane] | several | - | - | -
phosphatidate (1-18:1, 2-18:1) [endoplasmic reticulum membrane] SLIME rxn | phosphatidate (1-18:1, 2-18:1) [endoplasmic reticulum membrane] → 0.70098 phosphatidate backbone [endoplasmic reticulum membrane] + 0.56493 C18:1 chain [cytoplasm] | several | - | - | -
phosphatidate (1-18:1, 2-18:1) transport, ER membrane-mitochondrial membrane | phosphatidate (1-18:1, 2-18:1) [endoplasmic reticulum membrane] ⇌ phosphatidate (1-18:1, 2-18:1) [mitochondrial membrane] | several | - | - | -
phosphatidyl-L-serine (1-16:0, 2-16:1) transport, ER membrane-mitochondrial membrane | phosphatidyl-L-serine (1-16:0, 2-16:1) [endoplasmic reticulum membrane] ⇌ phosphatidyl-L-serine (1-16:0, 2-16:1) [mitochondrial membrane] | several | - | - | -
phosphatidyl-L-serine (1-16:1, 2-16:1) transport, ER membrane-mitochondrial membrane | phosphatidyl-L-serine (1-16:1, 2-16:1) [endoplasmic reticulum membrane] ⇌ phosphatidyl-L-serine (1-16:1, 2-16:1) [mitochondrial membrane] | several | - | - | -
phosphatidyl-L-serine (1-18:0, 2-16:1) transport, ER membrane-mitochondrial membrane | phosphatidyl-L-serine (1-18:0, 2-16:1) [endoplasmic reticulum membrane] ⇌ phosphatidyl-L-serine (1-18:0, 2-16:1) [mitochondrial membrane] | several | - | - | -
phosphatidyl-L-serine (1-18:1, 2-16:1) transport, ER membrane-mitochondrial membrane | phosphatidyl-L-serine (1-18:1, 2-16:1) [endoplasmic reticulum membrane] ⇌ phosphatidyl-L-serine (1-18:1, 2-16:1) [mitochondrial membrane] | several | - | - | -
phosphatidyl-L-serine (1-16:0, 2-18:1) transport, ER membrane-mitochondrial membrane | phosphatidyl-L-serine (1-16:0, 2-18:1) [endoplasmic reticulum membrane] ⇌ phosphatidyl-L-serine (1-16:0, 2-18:1) [mitochondrial membrane] | several | - | - | -
phosphatidyl-L-serine (1-16:1, 2-18:1) transport, ER membrane-mitochondrial membrane | phosphatidyl-L-serine (1-16:1, 2-18:1) [endoplasmic reticulum membrane] ⇌ phosphatidyl-L-serine (1-16:1, 2-18:1) [mitochondrial membrane] | several | - | - | -
phosphatidyl-L-serine (1-18:0, 2-18:1) transport, ER membrane-mitochondrial membrane | phosphatidyl-L-serine (1-18:0, 2-18:1) [endoplasmic reticulum membrane] ⇌ phosphatidyl-L-serine (1-18:0, 2-18:1) [mitochondrial membrane] | several | - | - | -
phosphatidyl-L-serine (1-18:1, 2-18:1) transport, ER membrane-mitochondrial membrane | phosphatidyl-L-serine (1-18:1, 2-18:1) [endoplasmic reticulum membrane] ⇌ phosphatidyl-L-serine (1-18:1, 2-18:1) [mitochondrial membrane] | several | - | - | -
phosphatidylethanolamine (1-16:0, 2-16:1) transport, mitochondrial membrane-ER membrane | phosphatidylethanolamine (1-16:0, 2-16:1) [mitochondrial membrane] ⇌ phosphatidylethanolamine (1-16:0, 2-16:1) [endoplasmic reticulum membrane] | several | - | - | -
phosphatidylethanolamine (1-16:0, 2-16:1) transport, ER membrane-lipid particle | phosphatidylethanolamine (1-16:0, 2-16:1) [endoplasmic reticulum membrane] ⇌ phosphatidylethanolamine (1-16:0, 2-16:1) [lipid particle] | several | - | - | -
phosphatidylethanolamine (1-16:0, 2-16:1) transport, Golgi membrane-ER membrane | phosphatidylethanolamine (1-16:0, 2-16:1) [Golgi membrane] ⇌ phosphatidylethanolamine (1-16:0, 2-16:1) [endoplasmic reticulum membrane] | several | - | - | -
phosphatidylethanolamine (1-16:0, 2-16:1) transport, vacuolar membrane-ER membrane | phosphatidylethanolamine (1-16:0, 2-16:1) [vacuolar membrane] ⇌ phosphatidylethanolamine (1-16:0, 2-16:1) [endoplasmic reticulum membrane] | several | - | - | -
phosphatidylethanolamine (1-16:0, 2-16:1) transport, ER membrane-cell envelope | phosphatidylethanolamine (1-16:0, 2-16:1) [endoplasmic reticulum membrane] ⇌ phosphatidylethanolamine (1-16:0, 2-16:1) [cell envelope] | several | - | - | -
phosphatidylethanolamine (1-16:0, 2-16:1) [endoplasmic reticulum membrane] SLIME rxn | phosphatidylethanolamine (1-16:0, 2-16:1) [endoplasmic reticulum membrane] → 0.68995 phosphatidylethanolamine backbone [endoplasmic reticulum membrane] + 0.25643 C16:0 chain [cytoplasm] + 0.25441 C16:1 chain [cytoplasm] | several | - | - | -
phosphatidylethanolamine transport, ER membrane-cytoplasm | phosphatidylethanolamine backbone [endoplasmic reticulum membrane] ⇌ phosphatidylethanolamine backbone [cytoplasm] | several | - | - | -
phosphatidylethanolamine (1-16:1, 2-16:1) transport, mitochondrial membrane-ER membrane | phosphatidylethanolamine (1-16:1, 2-16:1) [mitochondrial membrane] ⇌ phosphatidylethanolamine (1-16:1, 2-16:1) [endoplasmic reticulum membrane] | several | - | - | -
phosphatidylethanolamine (1-16:1, 2-16:1) transport, ER membrane-lipid particle | phosphatidylethanolamine (1-16:1, 2-16:1) [endoplasmic reticulum membrane] ⇌ phosphatidylethanolamine (1-16:1, 2-16:1) [lipid particle] | several | - | - | -
phosphatidylethanolamine (1-16:1, 2-16:1) transport, Golgi membrane-ER membrane | phosphatidylethanolamine (1-16:1, 2-16:1) [Golgi membrane] ⇌ phosphatidylethanolamine (1-16:1, 2-16:1) [endoplasmic reticulum membrane] | several | - | - | -
phosphatidylethanolamine (1-16:1, 2-16:1) transport, vacuolar membrane-ER membrane | phosphatidylethanolamine (1-16:1, 2-16:1) [vacuolar membrane] ⇌ phosphatidylethanolamine (1-16:1, 2-16:1) [endoplasmic reticulum membrane] | several | - | - | -
phosphatidylethanolamine (1-16:1, 2-16:1) transport, ER membrane-cell envelope | phosphatidylethanolamine (1-16:1, 2-16:1) [endoplasmic reticulum membrane] ⇌ phosphatidylethanolamine (1-16:1, 2-16:1) [cell envelope] | several | - | - | -
phosphatidylethanolamine (1-16:1, 2-16:1) [endoplasmic reticulum membrane] SLIME rxn | phosphatidylethanolamine (1-16:1, 2-16:1) [endoplasmic reticulum membrane] → 0.68794 phosphatidylethanolamine backbone [endoplasmic reticulum membrane] + 0.50883 C16:1 chain [cytoplasm] | several | - | - | -
phosphatidylethanolamine (1-18:0, 2-16:1) transport, mitochondrial membrane-ER membrane | phosphatidylethanolamine (1-18:0, 2-16:1) [mitochondrial membrane] ⇌ phosphatidylethanolamine (1-18:0, 2-16:1) [endoplasmic reticulum membrane] | several | - | - | -
phosphatidylethanolamine (1-18:0, 2-16:1) transport, ER membrane-lipid particle | phosphatidylethanolamine (1-18:0, 2-16:1) [endoplasmic reticulum membrane] ⇌ phosphatidylethanolamine (1-18:0, 2-16:1) [lipid particle] | several | - | - | -
phosphatidylethanolamine (1-18:0, 2-16:1) transport, Golgi membrane-ER membrane | phosphatidylethanolamine (1-18:0, 2-16:1) [Golgi membrane] ⇌ phosphatidylethanolamine (1-18:0, 2-16:1) [endoplasmic reticulum membrane] | several | - | - | -
phosphatidylethanolamine (1-18:0, 2-16:1) transport, vacuolar membrane-ER membrane | phosphatidylethanolamine (1-18:0, 2-16:1) [vacuolar membrane] ⇌ phosphatidylethanolamine (1-18:0, 2-16:1) [endoplasmic reticulum membrane] | several | - | - | -
phosphatidylethanolamine (1-18:0, 2-16:1) transport, ER membrane-cell envelope | phosphatidylethanolamine (1-18:0, 2-16:1) [endoplasmic reticulum membrane] ⇌ phosphatidylethanolamine (1-18:0, 2-16:1) [cell envelope] | several | - | - | -
phosphatidylethanolamine (1-18:0, 2-16:1) [endoplasmic reticulum membrane] SLIME rxn | phosphatidylethanolamine (1-18:0, 2-16:1) [endoplasmic reticulum membrane] → 0.71801 phosphatidylethanolamine backbone [endoplasmic reticulum membrane] + 0.25441 C16:1 chain [cytoplasm] + 0.28448 C18:0 chain [cytoplasm] | several | - | - | -
phosphatidylethanolamine (1-18:1, 2-16:1) transport, mitochondrial membrane-ER membrane | phosphatidylethanolamine (1-18:1, 2-16:1) [mitochondrial membrane] ⇌ phosphatidylethanolamine (1-18:1, 2-16:1) [endoplasmic reticulum membrane] | several | - | - | -
phosphatidylethanolamine (1-18:1, 2-16:1) transport, ER membrane-lipid particle | phosphatidylethanolamine (1-18:1, 2-16:1) [endoplasmic reticulum membrane] ⇌ phosphatidylethanolamine (1-18:1, 2-16:1) [lipid particle] | several | - | - | -
phosphatidylethanolamine (1-18:1, 2-16:1) transport, Golgi membrane-ER membrane | phosphatidylethanolamine (1-18:1, 2-16:1) [Golgi membrane] ⇌ phosphatidylethanolamine (1-18:1, 2-16:1) [endoplasmic reticulum membrane] | several | - | - | -
phosphatidylethanolamine (1-18:1, 2-16:1) transport, vacuolar membrane-ER membrane | phosphatidylethanolamine (1-18:1, 2-16:1) [vacuolar membrane] ⇌ phosphatidylethanolamine (1-18:1, 2-16:1) [endoplasmic reticulum membrane] | several | - | - | -
phosphatidylethanolamine (1-18:1, 2-16:1) transport, ER membrane-cell envelope | phosphatidylethanolamine (1-18:1, 2-16:1) [endoplasmic reticulum membrane] ⇌ phosphatidylethanolamine (1-18:1, 2-16:1) [cell envelope] | several | - | - | -
phosphatidylethanolamine (1-18:1, 2-16:1) [endoplasmic reticulum membrane] SLIME rxn | phosphatidylethanolamine (1-18:1, 2-16:1) [endoplasmic reticulum membrane] → 0.71599 phosphatidylethanolamine backbone [endoplasmic reticulum membrane] + 0.25441 C16:1 chain [cytoplasm] + 0.28247 C18:1 chain [cytoplasm] | several | - | - | -
phosphatidylethanolamine (1-16:0, 2-18:1) transport, mitochondrial membrane-ER membrane | phosphatidylethanolamine (1-16:0, 2-18:1) [mitochondrial membrane] ⇌ phosphatidylethanolamine (1-16:0, 2-18:1) [endoplasmic reticulum membrane] | several | - | - | -
phosphatidylethanolamine (1-16:0, 2-18:1) transport, Golgi membrane-ER membrane | phosphatidylethanolamine (1-16:0, 2-18:1) [Golgi membrane] ⇌ phosphatidylethanolamine (1-16:0, 2-18:1) [endoplasmic reticulum membrane] | several | - | - | -
phosphatidylethanolamine (1-16:0, 2-18:1) transport, vacuolar membrane-ER membrane | phosphatidylethanolamine (1-16:0, 2-18:1) [vacuolar membrane] ⇌ phosphatidylethanolamine (1-16:0, 2-18:1) [endoplasmic reticulum membrane] | several | - | - | -
phosphatidylethanolamine (1-16:0, 2-18:1) transport, ER membrane-cell envelope | phosphatidylethanolamine (1-16:0, 2-18:1) [endoplasmic reticulum membrane] ⇌ phosphatidylethanolamine (1-16:0, 2-18:1) [cell envelope] | several | - | - | -
phosphatidylethanolamine (1-16:0, 2-18:1) [endoplasmic reticulum membrane] SLIME rxn | phosphatidylethanolamine (1-16:0, 2-18:1) [endoplasmic reticulum membrane] → 0.71801 phosphatidylethanolamine backbone [endoplasmic reticulum membrane] + 0.25643 C16:0 chain [cytoplasm] + 0.28247 C18:1 chain [cytoplasm] | several | - | - | -
phosphatidylethanolamine (1-16:1, 2-18:1) transport, mitochondrial membrane-ER membrane | phosphatidylethanolamine (1-16:1, 2-18:1) [mitochondrial membrane] ⇌ phosphatidylethanolamine (1-16:1, 2-18:1) [endoplasmic reticulum membrane] | several | - | - | -
phosphatidylethanolamine (1-16:1, 2-18:1) transport, ER membrane-lipid particle | phosphatidylethanolamine (1-16:1, 2-18:1) [endoplasmic reticulum membrane] ⇌ phosphatidylethanolamine (1-16:1, 2-18:1) [lipid particle] | several | - | - | -
phosphatidylethanolamine (1-16:1, 2-18:1) transport, Golgi membrane-ER membrane | phosphatidylethanolamine (1-16:1, 2-18:1) [Golgi membrane] ⇌ phosphatidylethanolamine (1-16:1, 2-18:1) [endoplasmic reticulum membrane] | several | - | - | -
phosphatidylethanolamine (1-16:1, 2-18:1) transport, vacuolar membrane-ER membrane | phosphatidylethanolamine (1-16:1, 2-18:1) [vacuolar membrane] ⇌ phosphatidylethanolamine (1-16:1, 2-18:1) [endoplasmic reticulum membrane] | several | - | - | -
phosphatidylethanolamine (1-16:1, 2-18:1) transport, ER membrane-cell envelope | phosphatidylethanolamine (1-16:1, 2-18:1) [endoplasmic reticulum membrane] ⇌ phosphatidylethanolamine (1-16:1, 2-18:1) [cell envelope] | several | - | - | -
phosphatidylethanolamine (1-16:1, 2-18:1) [endoplasmic reticulum membrane] SLIME rxn | phosphatidylethanolamine (1-16:1, 2-18:1) [endoplasmic reticulum membrane] → 0.71599 phosphatidylethanolamine backbone [endoplasmic reticulum membrane] + 0.25441 C16:1 chain [cytoplasm] + 0.28247 C18:1 chain [cytoplasm] | several | - | - | -
phosphatidylethanolamine (1-18:0, 2-18:1) transport, mitochondrial membrane-ER membrane | phosphatidylethanolamine (1-18:0, 2-18:1) [mitochondrial membrane] ⇌ phosphatidylethanolamine (1-18:0, 2-18:1) [endoplasmic reticulum membrane] | several | - | - | -
phosphatidylethanolamine (1-18:0, 2-18:1) transport, Golgi membrane-ER membrane | phosphatidylethanolamine (1-18:0, 2-18:1) [Golgi membrane] ⇌ phosphatidylethanolamine (1-18:0, 2-18:1) [endoplasmic reticulum membrane] | several | - | - | -
phosphatidylethanolamine (1-18:0, 2-18:1) transport, vacuolar membrane-ER membrane | phosphatidylethanolamine (1-18:0, 2-18:1) [vacuolar membrane] ⇌ phosphatidylethanolamine (1-18:0, 2-18:1) [endoplasmic reticulum membrane] | several | - | - | -
phosphatidylethanolamine (1-18:0, 2-18:1) transport, ER membrane-cell envelope | phosphatidylethanolamine (1-18:0, 2-18:1) [endoplasmic reticulum membrane] ⇌ phosphatidylethanolamine (1-18:0, 2-18:1) [cell envelope] | several | - | - | -
phosphatidylethanolamine (1-18:0, 2-18:1) [endoplasmic reticulum membrane] SLIME rxn | phosphatidylethanolamine (1-18:0, 2-18:1) [endoplasmic reticulum membrane] → 0.74606 phosphatidylethanolamine backbone [endoplasmic reticulum membrane] + 0.28448 C18:0 chain [cytoplasm] + 0.28247 C18:1 chain [cytoplasm] | several | - | - | -
phosphatidylethanolamine (1-18:1, 2-18:1) transport, mitochondrial membrane-ER membrane | phosphatidylethanolamine (1-18:1, 2-18:1) [mitochondrial membrane] ⇌ phosphatidylethanolamine (1-18:1, 2-18:1) [endoplasmic reticulum membrane] | several | - | - | -
phosphatidylethanolamine (1-18:1, 2-18:1) transport, Golgi membrane-ER membrane | phosphatidylethanolamine (1-18:1, 2-18:1) [Golgi membrane] ⇌ phosphatidylethanolamine (1-18:1, 2-18:1) [endoplasmic reticulum membrane] | several | - | - | -
phosphatidylethanolamine (1-18:1, 2-18:1) transport, vacuolar membrane-ER membrane | phosphatidylethanolamine (1-18:1, 2-18:1) [vacuolar membrane] ⇌ phosphatidylethanolamine (1-18:1, 2-18:1) [endoplasmic reticulum membrane] | several | - | - | -
phosphatidylethanolamine (1-18:1, 2-18:1) transport, ER membrane-cell envelope | phosphatidylethanolamine (1-18:1, 2-18:1) [endoplasmic reticulum membrane] ⇌ phosphatidylethanolamine (1-18:1, 2-18:1) [cell envelope] | several | - | - | -
phosphatidylethanolamine (1-18:1, 2-18:1) [endoplasmic reticulum membrane] SLIME rxn | phosphatidylethanolamine (1-18:1, 2-18:1) [endoplasmic reticulum membrane] → 0.74405 phosphatidylethanolamine backbone [endoplasmic reticulum membrane] + 0.56493 C18:1 chain [cytoplasm] | several | - | - | -
phosphatidylcholine (1-16:0, 2-16:1) transport, ER membrane-mitochondrial membrane | phosphatidylcholine (1-16:0, 2-16:1) [endoplasmic reticulum membrane] ⇌ phosphatidylcholine (1-16:0, 2-16:1) [mitochondrial membrane] | several | - | - | -
phosphatidylcholine (1-16:1, 2-16:1) transport, ER membrane-mitochondrial membrane | phosphatidylcholine (1-16:1, 2-16:1) [endoplasmic reticulum membrane] ⇌ phosphatidylcholine (1-16:1, 2-16:1) [mitochondrial membrane] | several | - | - | -
phosphatidylcholine (1-18:0, 2-16:1) transport, ER membrane-mitochondrial membrane | phosphatidylcholine (1-18:0, 2-16:1) [endoplasmic reticulum membrane] ⇌ phosphatidylcholine (1-18:0, 2-16:1) [mitochondrial membrane] | several | - | - | -
phosphatidylcholine (1-18:1, 2-16:1) transport, ER membrane-mitochondrial membrane | phosphatidylcholine (1-18:1, 2-16:1) [endoplasmic reticulum membrane] ⇌ phosphatidylcholine (1-18:1, 2-16:1) [mitochondrial membrane] | several | - | - | -
phosphatidylcholine (1-16:0, 2-18:1) transport, ER membrane-mitochondrial membrane | phosphatidylcholine (1-16:0, 2-18:1) [endoplasmic reticulum membrane] ⇌ phosphatidylcholine (1-16:0, 2-18:1) [mitochondrial membrane] | several | - | - | -
phosphatidylcholine (1-16:1, 2-18:1) transport, ER membrane-mitochondrial membrane | phosphatidylcholine (1-16:1, 2-18:1) [endoplasmic reticulum membrane] ⇌ phosphatidylcholine (1-16:1, 2-18:1) [mitochondrial membrane] | several | - | - | -
phosphatidylcholine (1-18:0, 2-18:1) transport, ER membrane-mitochondrial membrane | phosphatidylcholine (1-18:0, 2-18:1) [endoplasmic reticulum membrane] ⇌ phosphatidylcholine (1-18:0, 2-18:1) [mitochondrial membrane] | several | - | - | -
phosphatidylcholine (1-18:1, 2-18:1) transport, ER membrane-mitochondrial membrane | phosphatidylcholine (1-18:1, 2-18:1) [endoplasmic reticulum membrane] ⇌ phosphatidylcholine (1-18:1, 2-18:1) [mitochondrial membrane] | several | - | - | -
phosphatidyl-L-serine (1-16:0, 2-16:1) transport, ER membrane-Golgi membrane | phosphatidyl-L-serine (1-16:0, 2-16:1) [endoplasmic reticulum membrane] ⇌ phosphatidyl-L-serine (1-16:0, 2-16:1) [Golgi membrane] | several | - | - | -
phosphatidyl-L-serine (1-16:1, 2-16:1) transport, ER membrane-Golgi membrane | phosphatidyl-L-serine (1-16:1, 2-16:1) [endoplasmic reticulum membrane] ⇌ phosphatidyl-L-serine (1-16:1, 2-16:1) [Golgi membrane] | several | - | - | -
phosphatidyl-L-serine (1-18:0, 2-16:1) transport, ER membrane-Golgi membrane | phosphatidyl-L-serine (1-18:0, 2-16:1) [endoplasmic reticulum membrane] ⇌ phosphatidyl-L-serine (1-18:0, 2-16:1) [Golgi membrane] | several | - | - | -
phosphatidyl-L-serine (1-18:1, 2-16:1) transport, ER membrane-Golgi membrane | phosphatidyl-L-serine (1-18:1, 2-16:1) [endoplasmic reticulum membrane] ⇌ phosphatidyl-L-serine (1-18:1, 2-16:1) [Golgi membrane] | several | - | - | -
phosphatidyl-L-serine (1-16:0, 2-18:1) transport, ER membrane-Golgi membrane | phosphatidyl-L-serine (1-16:0, 2-18:1) [endoplasmic reticulum membrane] ⇌ phosphatidyl-L-serine (1-16:0, 2-18:1) [Golgi membrane] | several | - | - | -
phosphatidyl-L-serine (1-16:1, 2-18:1) transport, ER membrane-Golgi membrane | phosphatidyl-L-serine (1-16:1, 2-18:1) [endoplasmic reticulum membrane] ⇌ phosphatidyl-L-serine (1-16:1, 2-18:1) [Golgi membrane] | several | - | - | -
phosphatidyl-L-serine (1-18:0, 2-18:1) transport, ER membrane-Golgi membrane | phosphatidyl-L-serine (1-18:0, 2-18:1) [endoplasmic reticulum membrane] ⇌ phosphatidyl-L-serine (1-18:0, 2-18:1) [Golgi membrane] | several | - | - | -
phosphatidyl-L-serine (1-18:1, 2-18:1) transport, ER membrane-Golgi membrane | phosphatidyl-L-serine (1-18:1, 2-18:1) [endoplasmic reticulum membrane] ⇌ phosphatidyl-L-serine (1-18:1, 2-18:1) [Golgi membrane] | several | - | - | -
phosphatidyl-L-serine (1-16:0, 2-16:1) transport, ER membrane-vacuolar membrane | phosphatidyl-L-serine (1-16:0, 2-16:1) [endoplasmic reticulum membrane] ⇌ phosphatidyl-L-serine (1-16:0, 2-16:1) [vacuolar membrane] | several | - | - | -
phosphatidyl-L-serine (1-16:1, 2-16:1) transport, ER membrane-vacuolar membrane | phosphatidyl-L-serine (1-16:1, 2-16:1) [endoplasmic reticulum membrane] ⇌ phosphatidyl-L-serine (1-16:1, 2-16:1) [vacuolar membrane] | several | - | - | -
phosphatidyl-L-serine (1-18:0, 2-16:1) transport, ER membrane-vacuolar membrane | phosphatidyl-L-serine (1-18:0, 2-16:1) [endoplasmic reticulum membrane] ⇌ phosphatidyl-L-serine (1-18:0, 2-16:1) [vacuolar membrane] | several | - | - | -
phosphatidyl-L-serine (1-18:1, 2-16:1) transport, ER membrane-vacuolar membrane | phosphatidyl-L-serine (1-18:1, 2-16:1) [endoplasmic reticulum membrane] ⇌ phosphatidyl-L-serine (1-18:1, 2-16:1) [vacuolar membrane] | several | - | - | -
phosphatidyl-L-serine (1-16:0, 2-18:1) transport, ER membrane-vacuolar membrane | phosphatidyl-L-serine (1-16:0, 2-18:1) [endoplasmic reticulum membrane] ⇌ phosphatidyl-L-serine (1-16:0, 2-18:1) [vacuolar membrane] | several | - | - | -
phosphatidyl-L-serine (1-16:1, 2-18:1) transport, ER membrane-vacuolar membrane | phosphatidyl-L-serine (1-16:1, 2-18:1) [endoplasmic reticulum membrane] ⇌ phosphatidyl-L-serine (1-16:1, 2-18:1) [vacuolar membrane] | several | - | - | -
phosphatidyl-L-serine (1-18:0, 2-18:1) transport, ER membrane-vacuolar membrane | phosphatidyl-L-serine (1-18:0, 2-18:1) [endoplasmic reticulum membrane] ⇌ phosphatidyl-L-serine (1-18:0, 2-18:1) [vacuolar membrane] | several | - | - | -
phosphatidyl-L-serine (1-18:1, 2-18:1) transport, ER membrane-vacuolar membrane | phosphatidyl-L-serine (1-18:1, 2-18:1) [endoplasmic reticulum membrane] ⇌ phosphatidyl-L-serine (1-18:1, 2-18:1) [vacuolar membrane] | several | - | - | -
phosphatidylcholine (1-16:0, 2-16:1) transport, ER membrane-cell envelope | phosphatidylcholine (1-16:0, 2-16:1) [endoplasmic reticulum membrane] ⇌ phosphatidylcholine (1-16:0, 2-16:1) [cell envelope] | several | - | - | -
phosphatidylcholine (1-16:1, 2-16:1) transport, ER membrane-cell envelope | phosphatidylcholine (1-16:1, 2-16:1) [endoplasmic reticulum membrane] ⇌ phosphatidylcholine (1-16:1, 2-16:1) [cell envelope] | several | - | - | -
phosphatidylcholine (1-18:0, 2-16:1) transport, ER membrane-cell envelope | phosphatidylcholine (1-18:0, 2-16:1) [endoplasmic reticulum membrane] ⇌ phosphatidylcholine (1-18:0, 2-16:1) [cell envelope] | several | - | - | -
phosphatidylcholine (1-18:1, 2-16:1) transport, ER membrane-cell envelope | phosphatidylcholine (1-18:1, 2-16:1) [endoplasmic reticulum membrane] ⇌ phosphatidylcholine (1-18:1, 2-16:1) [cell envelope] | several | - | - | -
phosphatidylcholine (1-16:0, 2-18:1) transport, ER membrane-cell envelope | phosphatidylcholine (1-16:0, 2-18:1) [endoplasmic reticulum membrane] ⇌ phosphatidylcholine (1-16:0, 2-18:1) [cell envelope] | several | - | - | -
phosphatidylcholine (1-16:1, 2-18:1) transport, ER membrane-cell envelope | phosphatidylcholine (1-16:1, 2-18:1) [endoplasmic reticulum membrane] ⇌ phosphatidylcholine (1-16:1, 2-18:1) [cell envelope] | several | - | - | -
phosphatidylcholine (1-18:0, 2-18:1) transport, ER membrane-cell envelope | phosphatidylcholine (1-18:0, 2-18:1) [endoplasmic reticulum membrane] ⇌ phosphatidylcholine (1-18:0, 2-18:1) [cell envelope] | several | - | - | -
phosphatidylcholine (1-18:1, 2-18:1) transport, ER membrane-cell envelope | phosphatidylcholine (1-18:1, 2-18:1) [endoplasmic reticulum membrane] ⇌ phosphatidylcholine (1-18:1, 2-18:1) [cell envelope] | several | - | - | -
phosphatidyl-L-serine (1-16:0, 2-16:1) transport, ER membrane-cell envelope | phosphatidyl-L-serine (1-16:0, 2-16:1) [endoplasmic reticulum membrane] ⇌ phosphatidyl-L-serine (1-16:0, 2-16:1) [cell envelope] | several | - | - | -
phosphatidyl-L-serine (1-16:1, 2-16:1) transport, ER membrane-cell envelope | phosphatidyl-L-serine (1-16:1, 2-16:1) [endoplasmic reticulum membrane] ⇌ phosphatidyl-L-serine (1-16:1, 2-16:1) [cell envelope] | several | - | - | -
phosphatidyl-L-serine (1-18:0, 2-16:1) transport, ER membrane-cell envelope | phosphatidyl-L-serine (1-18:0, 2-16:1) [endoplasmic reticulum membrane] ⇌ phosphatidyl-L-serine (1-18:0, 2-16:1) [cell envelope] | several | - | - | -
phosphatidyl-L-serine (1-18:1, 2-16:1) transport, ER membrane-cell envelope | phosphatidyl-L-serine (1-18:1, 2-16:1) [endoplasmic reticulum membrane] ⇌ phosphatidyl-L-serine (1-18:1, 2-16:1) [cell envelope] | several | - | - | -
phosphatidyl-L-serine (1-16:0, 2-18:1) transport, ER membrane-cell envelope | phosphatidyl-L-serine (1-16:0, 2-18:1) [endoplasmic reticulum membrane] ⇌ phosphatidyl-L-serine (1-16:0, 2-18:1) [cell envelope] | several | - | - | -
phosphatidyl-L-serine (1-16:1, 2-18:1) transport, ER membrane-cell envelope | phosphatidyl-L-serine (1-16:1, 2-18:1) [endoplasmic reticulum membrane] ⇌ phosphatidyl-L-serine (1-16:1, 2-18:1) [cell envelope] | several | - | - | -
phosphatidyl-L-serine (1-18:0, 2-18:1) transport, ER membrane-cell envelope | phosphatidyl-L-serine (1-18:0, 2-18:1) [endoplasmic reticulum membrane] ⇌ phosphatidyl-L-serine (1-18:0, 2-18:1) [cell envelope] | several | - | - | -
phosphatidyl-L-serine (1-18:1, 2-18:1) transport, ER membrane-cell envelope | phosphatidyl-L-serine (1-18:1, 2-18:1) [endoplasmic reticulum membrane] ⇌ phosphatidyl-L-serine (1-18:1, 2-18:1) [cell envelope] | several | - | - | -
lignoceric acid transport, cell envelope-ER membrane | lignoceric acid [cell envelope] ⇌ lignoceric acid [endoplasmic reticulum membrane] | several | - | - | -
fatty-acid--CoA ligase (lignoceric acid), ER membrane | coenzyme A + ATP + lignoceric acid → tetracosanoyl-CoA + AMP + diphosphate | endoplasmic reticulum membrane | - | RHTO_07775 | -
lignoceric acid transport, ER membrane-lipid particle | lignoceric acid [endoplasmic reticulum membrane] ⇌ lignoceric acid [lipid particle] | several | - | - | -
fatty-acid--CoA ligase (lignoceric acid), lipid particle | coenzyme A + ATP + lignoceric acid → diphosphate + AMP + tetracosanoyl-CoA | lipid particle | - | RHTO_07775 | -
lignoceric acid transport, ER membrane-ER | lignoceric acid [endoplasmic reticulum membrane] ⇌ lignoceric acid [endoplasmic reticulum] | several | - | - | -
cerotic acid transport, cell envelope-ER membrane | cerotic acid [cell envelope] ⇌ cerotic acid [endoplasmic reticulum membrane] | several | - | - | -
fatty-acid--CoA ligase (cerotic acid), ER membrane | coenzyme A + ATP + cerotic acid → hexacosanoyl-CoA + AMP + diphosphate | endoplasmic reticulum membrane | - | RHTO_07775 | -
cerotic acid transport, ER membrane-lipid particle | cerotic acid [endoplasmic reticulum membrane] ⇌ cerotic acid [lipid particle] | several | - | - | -
fatty-acid--CoA ligase (cerotic acid), lipid particle | coenzyme A + ATP + cerotic acid → diphosphate + AMP + hexacosanoyl-CoA | lipid particle | - | RHTO_07775 | -
cerotic acid transport, ER membrane-ER | cerotic acid [endoplasmic reticulum membrane] ⇌ cerotic acid [endoplasmic reticulum] | several | - | - | -
phosphatidate (1-16:0, 2-16:1) transport, cell envelope-ER membrane | phosphatidate (1-16:0, 2-16:1) [cell envelope] ⇌ phosphatidate (1-16:0, 2-16:1) [endoplasmic reticulum membrane] | several | - | - | -
phosphatidate (1-16:0, 2-16:1) transport, ER membrane-mitochondrial membrane | phosphatidate (1-16:0, 2-16:1) [endoplasmic reticulum membrane] ⇌ phosphatidate (1-16:0, 2-16:1) [mitochondrial membrane] | several | - | - | -
phosphatidate (1-16:0, 2-16:1) transport, ER membrane-Golgi membrane | phosphatidate (1-16:0, 2-16:1) [endoplasmic reticulum membrane] ⇌ phosphatidate (1-16:0, 2-16:1) [Golgi membrane] | several | - | - | -
phosphatidate (1-16:0, 2-16:1) transport, ER membrane-vacuolar membrane | phosphatidate (1-16:0, 2-16:1) [endoplasmic reticulum membrane] ⇌ phosphatidate (1-16:0, 2-16:1) [vacuolar membrane] | several | - | - | -
phosphatidate (1-16:0, 2-16:1) [endoplasmic reticulum membrane] SLIME rxn | phosphatidate (1-16:0, 2-16:1) [endoplasmic reticulum membrane] → 0.64487 phosphatidate backbone [endoplasmic reticulum membrane] + 0.25643 C16:0 chain [cytoplasm] + 0.25441 C16:1 chain [cytoplasm] | several | - | - | -
phosphatidate (1-16:1, 2-16:1) transport, cell envelope-ER membrane | phosphatidate (1-16:1, 2-16:1) [cell envelope] ⇌ phosphatidate (1-16:1, 2-16:1) [endoplasmic reticulum membrane] | several | - | - | -
phosphatidate (1-16:1, 2-16:1) transport, ER membrane-mitochondrial membrane | phosphatidate (1-16:1, 2-16:1) [endoplasmic reticulum membrane] ⇌ phosphatidate (1-16:1, 2-16:1) [mitochondrial membrane] | several | - | - | -
phosphatidate (1-16:1, 2-16:1) transport, ER membrane-Golgi membrane | phosphatidate (1-16:1, 2-16:1) [endoplasmic reticulum membrane] ⇌ phosphatidate (1-16:1, 2-16:1) [Golgi membrane] | several | - | - | -
phosphatidate (1-16:1, 2-16:1) transport, ER membrane-vacuolar membrane | phosphatidate (1-16:1, 2-16:1) [endoplasmic reticulum membrane] ⇌ phosphatidate (1-16:1, 2-16:1) [vacuolar membrane] | several | - | - | -
phosphatidate (1-16:1, 2-16:1) [endoplasmic reticulum membrane] SLIME rxn | phosphatidate (1-16:1, 2-16:1) [endoplasmic reticulum membrane] → 0.64487 phosphatidate backbone [endoplasmic reticulum membrane] + 0.50883 C16:1 chain [cytoplasm] | several | - | - | -
phosphatidate (1-18:0, 2-16:1) transport, cell envelope-ER membrane | phosphatidate (1-18:0, 2-16:1) [cell envelope] ⇌ phosphatidate (1-18:0, 2-16:1) [endoplasmic reticulum membrane] | several | - | - | -
phosphatidate (1-18:0, 2-16:1) transport, ER membrane-mitochondrial membrane | phosphatidate (1-18:0, 2-16:1) [endoplasmic reticulum membrane] ⇌ phosphatidate (1-18:0, 2-16:1) [mitochondrial membrane] | several | - | - | -
phosphatidate (1-18:0, 2-16:1) transport, ER membrane-Golgi membrane | phosphatidate (1-18:0, 2-16:1) [endoplasmic reticulum membrane] ⇌ phosphatidate (1-18:0, 2-16:1) [Golgi membrane] | several | - | - | -
phosphatidate (1-18:0, 2-16:1) transport, ER membrane-vacuolar membrane | phosphatidate (1-18:0, 2-16:1) [endoplasmic reticulum membrane] ⇌ phosphatidate (1-18:0, 2-16:1) [vacuolar membrane] | several | - | - | -
phosphatidate (1-18:0, 2-16:1) [endoplasmic reticulum membrane] SLIME rxn | phosphatidate (1-18:0, 2-16:1) [endoplasmic reticulum membrane] → 0.67494 phosphatidate backbone [endoplasmic reticulum membrane] + 0.25441 C16:1 chain [cytoplasm] + 0.28448 C18:0 chain [cytoplasm] | several | - | - | -
phosphatidate (1-18:1, 2-16:1) transport, cell envelope-ER membrane | phosphatidate (1-18:1, 2-16:1) [cell envelope] ⇌ phosphatidate (1-18:1, 2-16:1) [endoplasmic reticulum membrane] | several | - | - | -
phosphatidate (1-18:1, 2-16:1) transport, ER membrane-mitochondrial membrane | phosphatidate (1-18:1, 2-16:1) [endoplasmic reticulum membrane] ⇌ phosphatidate (1-18:1, 2-16:1) [mitochondrial membrane] | several | - | - | -
phosphatidate (1-18:1, 2-16:1) transport, ER membrane-Golgi membrane | phosphatidate (1-18:1, 2-16:1) [endoplasmic reticulum membrane] ⇌ phosphatidate (1-18:1, 2-16:1) [Golgi membrane] | several | - | - | -
phosphatidate (1-18:1, 2-16:1) transport, ER membrane-vacuolar membrane | phosphatidate (1-18:1, 2-16:1) [endoplasmic reticulum membrane] ⇌ phosphatidate (1-18:1, 2-16:1) [vacuolar membrane] | several | - | - | -
phosphatidate (1-18:1, 2-16:1) [endoplasmic reticulum membrane] SLIME rxn | phosphatidate (1-18:1, 2-16:1) [endoplasmic reticulum membrane] → 0.67292 phosphatidate backbone [endoplasmic reticulum membrane] + 0.25441 C16:1 chain [cytoplasm] + 0.28247 C18:1 chain [cytoplasm] | several | - | - | -
1-phosphatidyl-1D-myo-inositol 4-phosphate (1-16:0, 2-16:1) transport, cell envelope-ER membrane | 1-phosphatidyl-1D-myo-inositol 4-phosphate (1-16:0, 2-16:1) [cell envelope] ⇌ 1-phosphatidyl-1D-myo-inositol 4-phosphate (1-16:0, 2-16:1) [endoplasmic reticulum membrane] | several | - | - | -
1-phosphatidyl-1D-myo-inositol 4-phosphate (1-16:1, 2-16:1) transport, cell envelope-ER membrane | 1-phosphatidyl-1D-myo-inositol 4-phosphate (1-16:1, 2-16:1) [cell envelope] ⇌ 1-phosphatidyl-1D-myo-inositol 4-phosphate (1-16:1, 2-16:1) [endoplasmic reticulum membrane] | several | - | - | -
1-phosphatidyl-1D-myo-inositol 4-phosphate (1-18:0, 2-16:1) transport, cell envelope-ER membrane | 1-phosphatidyl-1D-myo-inositol 4-phosphate (1-18:0, 2-16:1) [cell envelope] ⇌ 1-phosphatidyl-1D-myo-inositol 4-phosphate (1-18:0, 2-16:1) [endoplasmic reticulum membrane] | several | - | - | -
1-phosphatidyl-1D-myo-inositol 4-phosphate (1-18:1, 2-16:1) transport, cell envelope-ER membrane | 1-phosphatidyl-1D-myo-inositol 4-phosphate (1-18:1, 2-16:1) [cell envelope] ⇌ 1-phosphatidyl-1D-myo-inositol 4-phosphate (1-18:1, 2-16:1) [endoplasmic reticulum membrane] | several | - | - | -
1-phosphatidyl-1D-myo-inositol 4-phosphate (1-16:0, 2-18:1) transport, cell envelope-ER membrane | 1-phosphatidyl-1D-myo-inositol 4-phosphate (1-16:0, 2-18:1) [cell envelope] ⇌ 1-phosphatidyl-1D-myo-inositol 4-phosphate (1-16:0, 2-18:1) [endoplasmic reticulum membrane] | several | - | - | -
1-phosphatidyl-1D-myo-inositol 4-phosphate (1-16:1, 2-18:1) transport, cell envelope-ER membrane | 1-phosphatidyl-1D-myo-inositol 4-phosphate (1-16:1, 2-18:1) [cell envelope] ⇌ 1-phosphatidyl-1D-myo-inositol 4-phosphate (1-16:1, 2-18:1) [endoplasmic reticulum membrane] | several | - | - | -
1-phosphatidyl-1D-myo-inositol 4-phosphate (1-18:0, 2-18:1) transport, cell envelope-ER membrane | 1-phosphatidyl-1D-myo-inositol 4-phosphate (1-18:0, 2-18:1) [cell envelope] ⇌ 1-phosphatidyl-1D-myo-inositol 4-phosphate (1-18:0, 2-18:1) [endoplasmic reticulum membrane] | several | - | - | -
1-phosphatidyl-1D-myo-inositol 4-phosphate (1-18:1, 2-18:1) transport, cell envelope-ER membrane | 1-phosphatidyl-1D-myo-inositol 4-phosphate (1-18:1, 2-18:1) [cell envelope] ⇌ 1-phosphatidyl-1D-myo-inositol 4-phosphate (1-18:1, 2-18:1) [endoplasmic reticulum membrane] | several | - | - | -